AGORA2 Lachnospiraceae nov ERR1203952: Transport, extracellular (part 1 of 2)
Organism: Lachnospiraceae nov ERR1203952
119 reactions and 116 genes.
Reactions are grouped by the subsystem they have in other AGORA2 strains.

1. N-Acetyl-D-glucosamine transport via PEP:Pyr PTS, EC 2.7.1.69
   N-acetyl-D-glucosamine [extracellular] + Phosphoenolpyruvate [cytoplasm] -> N-acetyl-D-glucosamine 6-phosphate(2-) [cytoplasm] + Pyruvate [cytoplasm]
   Genes: ERR1203952.contigs.RAST.CDS.383 and (ERR1203952.contigs.RAST.CDS.382 or ERR1203952.contigs.RAST.CDS.2308) and ERR1203952.contigs.RAST.CDS.383 and (ERR1203952.contigs.RAST.CDS.2308 or ERR1203952.contigs.RAST.CDS.381)

2. acetate transporter
   Acetate [extracellular] <-> Acetate [cytoplasm]

3. Adenosylcobalamin transport via ABC system
   Adenosylcobalamin [extracellular] + ATP [cytoplasm] + H2O [cytoplasm] -> Adenosylcobalamin [cytoplasm] + ADP [cytoplasm] + H+ [cytoplasm] + phosphate [cytoplasm]
   Genes: (ERR1203952.contigs.RAST.CDS.3300 or ERR1203952.contigs.RAST.CDS.1799) and ERR1203952.contigs.RAST.CDS.1800 and (ERR1203952.contigs.RAST.CDS.1798 or ERR1203952.contigs.RAST.CDS.3301)

4. L-alanyl-L-aspartate transport via ABC system
   L-alanyl-L-aspartate [extracellular] + ATP [cytoplasm] + H2O [cytoplasm] -> ADP [cytoplasm] + L-alanyl-L-aspartate [cytoplasm] + H+ [cytoplasm] + phosphate [cytoplasm]
   Genes: ERR1203952.contigs.RAST.CDS.442 or ERR1203952.contigs.RAST.CDS.2436 or ERR1203952.contigs.RAST.CDS.2428 or ERR1203952.contigs.RAST.CDS.1370 or ERR1203952.contigs.RAST.CDS.2361 or ERR1203952.contigs.RAST.CDS.1434 or ERR1203952.contigs.RAST.CDS.2073 or ERR1203952.contigs.RAST.CDS.1372 or ERR1203952.contigs.RAST.CDS.2438 or ERR1203952.contigs.RAST.CDS.2430 or ERR1203952.contigs.RAST.CDS.2362 or ERR1203952.contigs.RAST.CDS.2437 or ERR1203952.contigs.RAST.CDS.1435 or ERR1203952.contigs.RAST.CDS.2074 or ERR1203952.contigs.RAST.CDS.2429 or ERR1203952.contigs.RAST.CDS.441 or ERR1203952.contigs.RAST.CDS.1369 or ERR1203952.contigs.RAST.CDS.2365 or ERR1203952.contigs.RAST.CDS.2432 or ERR1203952.contigs.RAST.CDS.2435 or ERR1203952.contigs.RAST.CDS.2082 or ERR1203952.contigs.RAST.CDS.1368

5. L-alanyl-L-glutamine transport via ABC system
   L-alanyl-L-glutamine [extracellular] + ATP [cytoplasm] + H2O [cytoplasm] -> ADP [cytoplasm] + L-alanyl-L-glutamine [cytoplasm] + H+ [cytoplasm] + phosphate [cytoplasm]
   Genes: ERR1203952.contigs.RAST.CDS.2073 or ERR1203952.contigs.RAST.CDS.1370 or ERR1203952.contigs.RAST.CDS.2436 or ERR1203952.contigs.RAST.CDS.2428 or ERR1203952.contigs.RAST.CDS.442 or ERR1203952.contigs.RAST.CDS.2361 or ERR1203952.contigs.RAST.CDS.1434 or ERR1203952.contigs.RAST.CDS.2438 or ERR1203952.contigs.RAST.CDS.2430 or ERR1203952.contigs.RAST.CDS.1372 or ERR1203952.contigs.RAST.CDS.2362 or ERR1203952.contigs.RAST.CDS.2437 or ERR1203952.contigs.RAST.CDS.1435 or ERR1203952.contigs.RAST.CDS.2429 or ERR1203952.contigs.RAST.CDS.2074 or ERR1203952.contigs.RAST.CDS.441 or ERR1203952.contigs.RAST.CDS.1369 or ERR1203952.contigs.RAST.CDS.2365 or ERR1203952.contigs.RAST.CDS.2082 or ERR1203952.contigs.RAST.CDS.1368 or ERR1203952.contigs.RAST.CDS.2432 or ERR1203952.contigs.RAST.CDS.2435

6. L-alanyl-L-glutamate transport via ABC system
   L-alanyl-L-glutamate [extracellular] + ATP [cytoplasm] + H2O [cytoplasm] -> ADP [cytoplasm] + L-alanyl-L-glutamate [cytoplasm] + H+ [cytoplasm] + phosphate [cytoplasm]
   Genes: ERR1203952.contigs.RAST.CDS.1434 or ERR1203952.contigs.RAST.CDS.2361 or ERR1203952.contigs.RAST.CDS.2428 or ERR1203952.contigs.RAST.CDS.2436 or ERR1203952.contigs.RAST.CDS.1370 or ERR1203952.contigs.RAST.CDS.442 or ERR1203952.contigs.RAST.CDS.2073 or ERR1203952.contigs.RAST.CDS.1372 or ERR1203952.contigs.RAST.CDS.2430 or ERR1203952.contigs.RAST.CDS.2438 or ERR1203952.contigs.RAST.CDS.2362 or ERR1203952.contigs.RAST.CDS.1435 or ERR1203952.contigs.RAST.CDS.2437 or ERR1203952.contigs.RAST.CDS.2429 or ERR1203952.contigs.RAST.CDS.2074 or ERR1203952.contigs.RAST.CDS.441 or ERR1203952.contigs.RAST.CDS.1369 or ERR1203952.contigs.RAST.CDS.2365 or ERR1203952.contigs.RAST.CDS.2435 or ERR1203952.contigs.RAST.CDS.2432 or ERR1203952.contigs.RAST.CDS.1368 or ERR1203952.contigs.RAST.CDS.2082

7. L-alanylglycine transport via ABC system
   L-alanylglycine [extracellular] + ATP [cytoplasm] + H2O [cytoplasm] -> ADP [cytoplasm] + L-alanylglycine [cytoplasm] + H+ [cytoplasm] + phosphate [cytoplasm]
   Genes: ERR1203952.contigs.RAST.CDS.2073 or ERR1203952.contigs.RAST.CDS.1434 or ERR1203952.contigs.RAST.CDS.442 or ERR1203952.contigs.RAST.CDS.2436 or ERR1203952.contigs.RAST.CDS.2428 or ERR1203952.contigs.RAST.CDS.1370 or ERR1203952.contigs.RAST.CDS.2361 or ERR1203952.contigs.RAST.CDS.2438 or ERR1203952.contigs.RAST.CDS.2430 or ERR1203952.contigs.RAST.CDS.1372 or ERR1203952.contigs.RAST.CDS.2074 or ERR1203952.contigs.RAST.CDS.2429 or ERR1203952.contigs.RAST.CDS.441 or ERR1203952.contigs.RAST.CDS.1369 or ERR1203952.contigs.RAST.CDS.2362 or ERR1203952.contigs.RAST.CDS.2437 or ERR1203952.contigs.RAST.CDS.1435 or ERR1203952.contigs.RAST.CDS.2365 or ERR1203952.contigs.RAST.CDS.2432 or ERR1203952.contigs.RAST.CDS.2435 or ERR1203952.contigs.RAST.CDS.1368 or ERR1203952.contigs.RAST.CDS.2082

8. L-alanyl-L-histidine transport via ABC system
   L-alanyl-L-histidine [extracellular] + ATP [cytoplasm] + H2O [cytoplasm] -> ADP [cytoplasm] + L-alanyl-L-histidine [cytoplasm] + H+ [cytoplasm] + phosphate [cytoplasm]
   Genes: ERR1203952.contigs.RAST.CDS.2073 or ERR1203952.contigs.RAST.CDS.2361 or ERR1203952.contigs.RAST.CDS.2428 or ERR1203952.contigs.RAST.CDS.2436 or ERR1203952.contigs.RAST.CDS.442 or ERR1203952.contigs.RAST.CDS.1370 or ERR1203952.contigs.RAST.CDS.1434 or ERR1203952.contigs.RAST.CDS.2438 or ERR1203952.contigs.RAST.CDS.2430 or ERR1203952.contigs.RAST.CDS.1372 or ERR1203952.contigs.RAST.CDS.441 or ERR1203952.contigs.RAST.CDS.2074 or ERR1203952.contigs.RAST.CDS.2429 or ERR1203952.contigs.RAST.CDS.1369 or ERR1203952.contigs.RAST.CDS.2362 or ERR1203952.contigs.RAST.CDS.1435 or ERR1203952.contigs.RAST.CDS.2437 or ERR1203952.contigs.RAST.CDS.2365 or ERR1203952.contigs.RAST.CDS.2082 or ERR1203952.contigs.RAST.CDS.1368 or ERR1203952.contigs.RAST.CDS.2432 or ERR1203952.contigs.RAST.CDS.2435

9. L-alanyl-L-leucine transport via ABC system
   L-alanyl-L-leucine [extracellular] + ATP [cytoplasm] + H2O [cytoplasm] -> ADP [cytoplasm] + L-alanyl-L-leucine [cytoplasm] + H+ [cytoplasm] + phosphate [cytoplasm]
   Genes: ERR1203952.contigs.RAST.CDS.2436 or ERR1203952.contigs.RAST.CDS.442 or ERR1203952.contigs.RAST.CDS.2428 or ERR1203952.contigs.RAST.CDS.1370 or ERR1203952.contigs.RAST.CDS.2361 or ERR1203952.contigs.RAST.CDS.1434 or ERR1203952.contigs.RAST.CDS.2073 or ERR1203952.contigs.RAST.CDS.2430 or ERR1203952.contigs.RAST.CDS.2438 or ERR1203952.contigs.RAST.CDS.1372 or ERR1203952.contigs.RAST.CDS.2362 or ERR1203952.contigs.RAST.CDS.1435 or ERR1203952.contigs.RAST.CDS.2437 or ERR1203952.contigs.RAST.CDS.2429 or ERR1203952.contigs.RAST.CDS.2074 or ERR1203952.contigs.RAST.CDS.441 or ERR1203952.contigs.RAST.CDS.1369 or ERR1203952.contigs.RAST.CDS.2365 or ERR1203952.contigs.RAST.CDS.1368 or ERR1203952.contigs.RAST.CDS.2082 or ERR1203952.contigs.RAST.CDS.2435 or ERR1203952.contigs.RAST.CDS.2432

10. L-alanyl-L-threonine transport via ABC system
   L-alanyl-L-threonine [extracellular] + ATP [cytoplasm] + H2O [cytoplasm] -> ADP [cytoplasm] + L-alanyl-L-threonine [cytoplasm] + H+ [cytoplasm] + phosphate [cytoplasm]
   Genes: ERR1203952.contigs.RAST.CDS.2361 or ERR1203952.contigs.RAST.CDS.2436 or ERR1203952.contigs.RAST.CDS.1370 or ERR1203952.contigs.RAST.CDS.2428 or ERR1203952.contigs.RAST.CDS.442 or ERR1203952.contigs.RAST.CDS.1434 or ERR1203952.contigs.RAST.CDS.2073 or ERR1203952.contigs.RAST.CDS.1372 or ERR1203952.contigs.RAST.CDS.2438 or ERR1203952.contigs.RAST.CDS.2430 or ERR1203952.contigs.RAST.CDS.1369 or ERR1203952.contigs.RAST.CDS.441 or ERR1203952.contigs.RAST.CDS.2074 or ERR1203952.contigs.RAST.CDS.2429 or ERR1203952.contigs.RAST.CDS.1435 or ERR1203952.contigs.RAST.CDS.2437 or ERR1203952.contigs.RAST.CDS.2362 or ERR1203952.contigs.RAST.CDS.2365 or ERR1203952.contigs.RAST.CDS.2432 or ERR1203952.contigs.RAST.CDS.2435 or ERR1203952.contigs.RAST.CDS.2082 or ERR1203952.contigs.RAST.CDS.1368

11. L-Alanine Reversible Transport via Proton Symport
   L-alanine [extracellular] + H+ [extracellular] <-> L-alanine [cytoplasm] + H+ [cytoplasm]

12. arbutin transport via PEP:Pyr PTS
   Arbutin [extracellular] + Phosphoenolpyruvate [cytoplasm] -> Arbutin 6-phosphate [cytoplasm] + Pyruvate [cytoplasm]
   Genes: (ERR1203952.contigs.RAST.CDS.2308 or ERR1203952.contigs.RAST.CDS.382) and ERR1203952.contigs.RAST.CDS.380 and ERR1203952.contigs.RAST.CDS.380 and ERR1203952.contigs.RAST.CDS.380 and (ERR1203952.contigs.RAST.CDS.2308 or ERR1203952.contigs.RAST.CDS.381)

13. L-arabinose transport via ABC system, EC 3.6.3.17
   L-arabinose [extracellular] + ATP [cytoplasm] + H2O [cytoplasm] -> ADP [cytoplasm] + L-arabinose [cytoplasm] + H+ [cytoplasm] + phosphate [cytoplasm]
   Genes: ((ERR1203952.contigs.RAST.CDS.2712 or ERR1203952.contigs.RAST.CDS.1317 or ERR1203952.contigs.RAST.CDS.1608 or ERR1203952.contigs.RAST.CDS.2819 or ERR1203952.contigs.RAST.CDS.2813) and (ERR1203952.contigs.RAST.CDS.2814 or ERR1203952.contigs.RAST.CDS.1460 or ERR1203952.contigs.RAST.CDS.1318 or ERR1203952.contigs.RAST.CDS.2820) and (ERR1203952.contigs.RAST.CDS.1319 or ERR1203952.contigs.RAST.CDS.2815 or ERR1203952.contigs.RAST.CDS.2821)) or ERR1203952.contigs.RAST.CDS.2321 or (ERR1203952.contigs.RAST.CDS.3267 and unknown genes

14. Biotin transport via ABC system
   ATP [cytoplasm] + Biotin [extracellular] + H2O [cytoplasm] -> ADP [cytoplasm] + Biotin [cytoplasm] + H+ [cytoplasm] + phosphate [cytoplasm]
   Genes: ERR1203952.contigs.RAST.CDS.345

15. butanesulfonate transport via ABC system
   ATP [cytoplasm] + butanesulfonate [extracellular] + H2O [cytoplasm] -> ADP [cytoplasm] + butanesulfonate [cytoplasm] + H+ [cytoplasm] + phosphate [cytoplasm]
   Genes: ERR1203952.contigs.RAST.CDS.2479 and unknown genes

16. Calcium transport via proton antiport, irreversible
   calcium(2+) [extracellular] + H+ [cytoplasm] -> calcium(2+) [cytoplasm] + H+ [extracellular]

17. Cob(1)alamin transport via ABC system, EC 3.6.3.33
   ATP [cytoplasm] + Cob(I)alamin [extracellular] + H2O [cytoplasm] -> ADP [cytoplasm] + Cob(I)alamin [cytoplasm] + H+ [cytoplasm] + phosphate [cytoplasm]
   Genes: (ERR1203952.contigs.RAST.CDS.3300 or ERR1203952.contigs.RAST.CDS.1799) and unknown gene and ERR1203952.contigs.RAST.CDS.1800 and (ERR1203952.contigs.RAST.CDS.1798 or ERR1203952.contigs.RAST.CDS.3301)

18. Cob(II)alamin transport via ABC system
   ATP [cytoplasm] + Cob(II)alamin [extracellular] + H2O [cytoplasm] -> ADP [cytoplasm] + Cob(II)alamin [cytoplasm] + H+ [cytoplasm] + phosphate [cytoplasm]
   Genes: (ERR1203952.contigs.RAST.CDS.1799 or ERR1203952.contigs.RAST.CDS.3300) and (ERR1203952.contigs.RAST.CDS.3301 or ERR1203952.contigs.RAST.CDS.1798) and ERR1203952.contigs.RAST.CDS.1800

19. cadmium transport out via ABC system, EC 3.6.3.3, 3.6.3.46
   ATP [cytoplasm] + Cadmium [cytoplasm] + H2O [cytoplasm] -> ADP [cytoplasm] + Cadmium [extracellular] + H+ [cytoplasm] + phosphate [cytoplasm]
   Genes: ERR1203952.contigs.RAST.CDS.452 or ERR1203952.contigs.RAST.CDS.3274 or ERR1203952.contigs.RAST.CDS.2806 or ERR1203952.contigs.RAST.CDS.2089 or ERR1203952.contigs.RAST.CDS.451

20. L-cysteinylglycine transport via ABC system
   ATP [cytoplasm] + L-cysteinylglycine [extracellular] + H2O [cytoplasm] -> ADP [cytoplasm] + L-cysteinylglycine [cytoplasm] + H+ [cytoplasm] + phosphate [cytoplasm]
   Genes: ERR1203952.contigs.RAST.CDS.2073 or ERR1203952.contigs.RAST.CDS.2361 or ERR1203952.contigs.RAST.CDS.2436 or ERR1203952.contigs.RAST.CDS.2428 or ERR1203952.contigs.RAST.CDS.1370 or ERR1203952.contigs.RAST.CDS.442 or ERR1203952.contigs.RAST.CDS.1434 or ERR1203952.contigs.RAST.CDS.2430 or ERR1203952.contigs.RAST.CDS.2438 or ERR1203952.contigs.RAST.CDS.1372 or ERR1203952.contigs.RAST.CDS.1369 or ERR1203952.contigs.RAST.CDS.2074 or ERR1203952.contigs.RAST.CDS.2429 or ERR1203952.contigs.RAST.CDS.441 or ERR1203952.contigs.RAST.CDS.2437 or ERR1203952.contigs.RAST.CDS.1435 or ERR1203952.contigs.RAST.CDS.2362 or ERR1203952.contigs.RAST.CDS.2365 or ERR1203952.contigs.RAST.CDS.1368 or ERR1203952.contigs.RAST.CDS.2082 or ERR1203952.contigs.RAST.CDS.2435 or ERR1203952.contigs.RAST.CDS.2432

21. CO2 Transporter via Diffusion
   CO2 [extracellular] <-> CO2 [cytoplasm]

22. cobalt transport in/out via permease (no H+)
   Co2+ [cytoplasm] <-> Co2+ [extracellular]
   Genes: ERR1203952.contigs.RAST.CDS.3378

23. chromate transport out via proton antiport
   chromate [cytoplasm] + H+ [extracellular] <-> chromate [extracellular] + H+ [cytoplasm]
   Genes: ERR1203952.contigs.RAST.CDS.2946 or ERR1203952.contigs.RAST.CDS.2947

24. cytosine transport inout via proton symporter
   cytosine [extracellular] + H+ [extracellular] <-> cytosine [cytoplasm] + H+ [cytoplasm]
   Genes: unknown gene and ERR1203952.contigs.RAST.CDS.1741

25. M-diaminopimelic acid ABC transport
   meso-2,6-Diaminoheptanedioate [extracellular] + ATP [cytoplasm] + H2O [cytoplasm] -> meso-2,6-Diaminoheptanedioate [cytoplasm] + ADP [cytoplasm] + H+ [cytoplasm] + phosphate [cytoplasm]

26. ethanesulfonate transport via ABC system
   ATP [cytoplasm] + ethanesulfonate [extracellular] + H2O [cytoplasm] -> ADP [cytoplasm] + ethanesulfonate [cytoplasm] + H+ [cytoplasm] + phosphate [cytoplasm]
   Genes: unknown genes and ERR1203952.contigs.RAST.CDS.2479

27. iron (II) transport via ABC system
   ATP [cytoplasm] + Fe2+ [extracellular] + H2O [cytoplasm] -> ADP [cytoplasm] + Fe2+ [cytoplasm] + H+ [cytoplasm] + phosphate [cytoplasm]
   Genes: ERR1203952.contigs.RAST.CDS.1742 or ERR1203952.contigs.RAST.CDS.3432

28. iron (III) transport via ABC system, EC 3.6.3.30
   ATP [cytoplasm] + Fe3+ [extracellular] + H2O [cytoplasm] -> ADP [cytoplasm] + Fe3+ [cytoplasm] + H+ [cytoplasm] + phosphate [cytoplasm]

29. Folate Transport via Proton Symport
   Folate [extracellular] + H+ [extracellular] <-> Folate [cytoplasm] + H+ [cytoplasm]

30. formate transport in via proton symport
   Formate [extracellular] + H+ [extracellular] <-> Formate [cytoplasm] + H+ [cytoplasm]
   Genes: ERR1203952.contigs.RAST.CDS.1080

31. D-fructose transport via PEP:Pyr PTS
   D-Fructose [extracellular] + Phosphoenolpyruvate [cytoplasm] -> D-Fructose 1-phosphate [cytoplasm] + Pyruvate [cytoplasm]
   Genes: (ERR1203952.contigs.RAST.CDS.382 or ERR1203952.contigs.RAST.CDS.2308) and ERR1203952.contigs.RAST.CDS.3039 and ERR1203952.contigs.RAST.CDS.3039 and (ERR1203952.contigs.RAST.CDS.381 or ERR1203952.contigs.RAST.CDS.2308) and ERR1203952.contigs.RAST.CDS.3039

32. Galactitol transport via PEP:Pyr PTS
   galactitol [extracellular] + Phosphoenolpyruvate [cytoplasm] -> Galactitol 1-phosphate [cytoplasm] + Pyruvate [cytoplasm]
   Genes: unknown gene and (ERR1203952.contigs.RAST.CDS.2308 or ERR1203952.contigs.RAST.CDS.381) and (ERR1203952.contigs.RAST.CDS.2308 or ERR1203952.contigs.RAST.CDS.382) and unknown genes

33. D-galactose transport via ABC system, EC 3.6.3.17
   ATP [cytoplasm] + D-Galactose [extracellular] + H2O [cytoplasm] -> ADP [cytoplasm] + D-Galactose [cytoplasm] + H+ [cytoplasm] + phosphate [cytoplasm]
   Genes: ERR1203952.contigs.RAST.CDS.1385 and ERR1203952.contigs.RAST.CDS.1384 and ERR1203952.contigs.RAST.CDS.1390

34. D-glucosamine transport via PEP:Pyr PTS
   D-Glucosamine [extracellular] + Phosphoenolpyruvate [cytoplasm] -> D-Glucosamine 6-phosphate [cytoplasm] + Pyruvate [cytoplasm]
   Genes: (ERR1203952.contigs.RAST.CDS.2308 or ERR1203952.contigs.RAST.CDS.381) and (ERR1203952.contigs.RAST.CDS.2308 or ERR1203952.contigs.RAST.CDS.382)

35. D-glucose transport via ABC system, EC 3.6.3.17
   ATP [cytoplasm] + D-glucose [extracellular] + H2O [cytoplasm] -> ADP [cytoplasm] + D-glucose [cytoplasm] + H+ [cytoplasm] + phosphate [cytoplasm]
   Genes: ((ERR1203952.contigs.RAST.CDS.2821 or ERR1203952.contigs.RAST.CDS.2815 or ERR1203952.contigs.RAST.CDS.1319) and (ERR1203952.contigs.RAST.CDS.1460 or ERR1203952.contigs.RAST.CDS.2814 or ERR1203952.contigs.RAST.CDS.1318 or ERR1203952.contigs.RAST.CDS.2820) and (ERR1203952.contigs.RAST.CDS.2819 or ERR1203952.contigs.RAST.CDS.1608 or ERR1203952.contigs.RAST.CDS.2813 or ERR1203952.contigs.RAST.CDS.1317 or ERR1203952.contigs.RAST.CDS.2712)) or ERR1203952.contigs.RAST.CDS.2321

36. D-glucose transport via PEP:Pyr PTS
   D-glucose [extracellular] + Phosphoenolpyruvate [cytoplasm] -> D-Glucose 6-phosphate [cytoplasm] + Pyruvate [cytoplasm]
   Genes: (ERR1203952.contigs.RAST.CDS.2308 and unknown genes and (ERR1203952.contigs.RAST.CDS.382 or ERR1203952.contigs.RAST.CDS.2308) and unknown gene and ERR1203952.contigs.RAST.CDS.2308 and (ERR1203952.contigs.RAST.CDS.381 or ERR1203952.contigs.RAST.CDS.2308))

37. L-glutamate transport via ABC system, EC 3.6.3.21
   ATP [cytoplasm] + L-glutamate [extracellular] + H2O [cytoplasm] -> ADP [cytoplasm] + L-glutamate [cytoplasm] + H+ [cytoplasm] + phosphate [cytoplasm]
   Genes: ERR1203952.contigs.RAST.CDS.2797

38. L-glutamate transport via proton symport, reversible
   L-glutamate [extracellular] + H+ [extracellular] <-> L-glutamate [cytoplasm] + H+ [cytoplasm]
   Genes: ERR1203952.contigs.RAST.CDS.2583

39. Glycyl-L-asparagine transport via ABC system
   ATP [cytoplasm] + Glycyl-L-asparagine [extracellular] + H2O [cytoplasm] -> ADP [cytoplasm] + Glycyl-L-asparagine [cytoplasm] + H+ [cytoplasm] + phosphate [cytoplasm]
   Genes: ERR1203952.contigs.RAST.CDS.2073 or ERR1203952.contigs.RAST.CDS.1434 or ERR1203952.contigs.RAST.CDS.2436 or ERR1203952.contigs.RAST.CDS.2428 or ERR1203952.contigs.RAST.CDS.442 or ERR1203952.contigs.RAST.CDS.1370 or ERR1203952.contigs.RAST.CDS.2361 or ERR1203952.contigs.RAST.CDS.1372 or ERR1203952.contigs.RAST.CDS.2430 or ERR1203952.contigs.RAST.CDS.2438 or ERR1203952.contigs.RAST.CDS.2437 or ERR1203952.contigs.RAST.CDS.1435 or ERR1203952.contigs.RAST.CDS.2362 or ERR1203952.contigs.RAST.CDS.1369 or ERR1203952.contigs.RAST.CDS.441 or ERR1203952.contigs.RAST.CDS.2074 or ERR1203952.contigs.RAST.CDS.2429 or ERR1203952.contigs.RAST.CDS.2365 or ERR1203952.contigs.RAST.CDS.1368 or ERR1203952.contigs.RAST.CDS.2082 or ERR1203952.contigs.RAST.CDS.2432 or ERR1203952.contigs.RAST.CDS.2435

40. Glycyl-L-aspartate transport via ABC system
   ATP [cytoplasm] + Glycyl-L-aspartate [extracellular] + H2O [cytoplasm] -> ADP [cytoplasm] + Glycyl-L-aspartate [cytoplasm] + H+ [cytoplasm] + phosphate [cytoplasm]
   Genes: ERR1203952.contigs.RAST.CDS.2073 or ERR1203952.contigs.RAST.CDS.1434 or ERR1203952.contigs.RAST.CDS.2361 or ERR1203952.contigs.RAST.CDS.442 or ERR1203952.contigs.RAST.CDS.2436 or ERR1203952.contigs.RAST.CDS.2428 or ERR1203952.contigs.RAST.CDS.1370 or ERR1203952.contigs.RAST.CDS.1372 or ERR1203952.contigs.RAST.CDS.2430 or ERR1203952.contigs.RAST.CDS.2438 or ERR1203952.contigs.RAST.CDS.1369 or ERR1203952.contigs.RAST.CDS.2074 or ERR1203952.contigs.RAST.CDS.2429 or ERR1203952.contigs.RAST.CDS.441 or ERR1203952.contigs.RAST.CDS.2437 or ERR1203952.contigs.RAST.CDS.1435 or ERR1203952.contigs.RAST.CDS.2362 or ERR1203952.contigs.RAST.CDS.2365 or ERR1203952.contigs.RAST.CDS.2082 or ERR1203952.contigs.RAST.CDS.1368 or ERR1203952.contigs.RAST.CDS.2435 or ERR1203952.contigs.RAST.CDS.2432

41. sn-Glycerol 3-phosphate transport via ABC system, EC 3.6.3.20
   ATP [cytoplasm] + Glycerol 3-phosphate [extracellular] + H2O [cytoplasm] -> ADP [cytoplasm] + Glycerol 3-phosphate [cytoplasm] + H+ [cytoplasm] + phosphate [cytoplasm]
   Genes: ERR1203952.contigs.RAST.CDS.2393 or ERR1203952.contigs.RAST.CDS.2390 or ERR1203952.contigs.RAST.CDS.3179

42. glycerol-3-phosphate transport in via proton symport
   Glycerol 3-phosphate [extracellular] + H+ [extracellular] <-> Glycerol 3-phosphate [cytoplasm] + H+ [cytoplasm]
   Genes: ERR1203952.contigs.RAST.CDS.2923

43. Gly-Cys ABC transporter
   ATP [cytoplasm] + Gly-Cys [extracellular] + H2O [cytoplasm] -> ADP [cytoplasm] + Gly-Cys [cytoplasm] + H+ [cytoplasm] + phosphate [cytoplasm]
   Genes: ERR1203952.contigs.RAST.CDS.2073 or ERR1203952.contigs.RAST.CDS.1434 or ERR1203952.contigs.RAST.CDS.2361 or ERR1203952.contigs.RAST.CDS.1370 or ERR1203952.contigs.RAST.CDS.2436 or ERR1203952.contigs.RAST.CDS.2428 or ERR1203952.contigs.RAST.CDS.442 or ERR1203952.contigs.RAST.CDS.2430 or ERR1203952.contigs.RAST.CDS.2438 or ERR1203952.contigs.RAST.CDS.1372 or ERR1203952.contigs.RAST.CDS.2362 or ERR1203952.contigs.RAST.CDS.1435 or ERR1203952.contigs.RAST.CDS.2437 or ERR1203952.contigs.RAST.CDS.441 or ERR1203952.contigs.RAST.CDS.2429 or ERR1203952.contigs.RAST.CDS.2074 or ERR1203952.contigs.RAST.CDS.1369 or ERR1203952.contigs.RAST.CDS.2365 or ERR1203952.contigs.RAST.CDS.2435 or ERR1203952.contigs.RAST.CDS.2432 or ERR1203952.contigs.RAST.CDS.1368 or ERR1203952.contigs.RAST.CDS.2082

44. Glycyl-L-glutamine transport via ABC system
   ATP [cytoplasm] + Glycyl-L-glutamine [extracellular] + H2O [cytoplasm] -> ADP [cytoplasm] + Glycyl-L-glutamine [cytoplasm] + H+ [cytoplasm] + phosphate [cytoplasm]
   Genes: ERR1203952.contigs.RAST.CDS.2436 or ERR1203952.contigs.RAST.CDS.442 or ERR1203952.contigs.RAST.CDS.2428 or ERR1203952.contigs.RAST.CDS.1370 or ERR1203952.contigs.RAST.CDS.2361 or ERR1203952.contigs.RAST.CDS.1434 or ERR1203952.contigs.RAST.CDS.2073 or ERR1203952.contigs.RAST.CDS.2438 or ERR1203952.contigs.RAST.CDS.2430 or ERR1203952.contigs.RAST.CDS.1372 or ERR1203952.contigs.RAST.CDS.441 or ERR1203952.contigs.RAST.CDS.2429 or ERR1203952.contigs.RAST.CDS.2074 or ERR1203952.contigs.RAST.CDS.1369 or ERR1203952.contigs.RAST.CDS.2362 or ERR1203952.contigs.RAST.CDS.2437 or ERR1203952.contigs.RAST.CDS.1435 or ERR1203952.contigs.RAST.CDS.2365 or ERR1203952.contigs.RAST.CDS.1368 or ERR1203952.contigs.RAST.CDS.2082 or ERR1203952.contigs.RAST.CDS.2432 or ERR1203952.contigs.RAST.CDS.2435

45. Glycyl-L-glutamate transport via ABC system
   ATP [cytoplasm] + Glycyl-L-glutamate [extracellular] + H2O [cytoplasm] -> ADP [cytoplasm] + Glycyl-L-glutamate [cytoplasm] + H+ [cytoplasm] + phosphate [cytoplasm]
   Genes: ERR1203952.contigs.RAST.CDS.2073 or ERR1203952.contigs.RAST.CDS.1434 or ERR1203952.contigs.RAST.CDS.2361 or ERR1203952.contigs.RAST.CDS.2436 or ERR1203952.contigs.RAST.CDS.1370 or ERR1203952.contigs.RAST.CDS.2428 or ERR1203952.contigs.RAST.CDS.442 or ERR1203952.contigs.RAST.CDS.2438 or ERR1203952.contigs.RAST.CDS.2430 or ERR1203952.contigs.RAST.CDS.1372 or ERR1203952.contigs.RAST.CDS.1435 or ERR1203952.contigs.RAST.CDS.2437 or ERR1203952.contigs.RAST.CDS.2362 or ERR1203952.contigs.RAST.CDS.1369 or ERR1203952.contigs.RAST.CDS.441 or ERR1203952.contigs.RAST.CDS.2074 or ERR1203952.contigs.RAST.CDS.2429 or ERR1203952.contigs.RAST.CDS.2365 or ERR1203952.contigs.RAST.CDS.2082 or ERR1203952.contigs.RAST.CDS.1368 or ERR1203952.contigs.RAST.CDS.2435 or ERR1203952.contigs.RAST.CDS.2432

46. Transport of Glycylleucine by the Apical Pept1 Amino Acid Transporters
   Glycylleucine [extracellular] + H+ [extracellular] -> Glycylleucine [cytoplasm] + H+ [cytoplasm]
   Genes: ERR1203952.contigs.RAST.CDS.1370 or ERR1203952.contigs.RAST.CDS.2436 or ERR1203952.contigs.RAST.CDS.2428 or ERR1203952.contigs.RAST.CDS.442 or ERR1203952.contigs.RAST.CDS.2361 or ERR1203952.contigs.RAST.CDS.1434 or ERR1203952.contigs.RAST.CDS.2073 or ERR1203952.contigs.RAST.CDS.2430 or ERR1203952.contigs.RAST.CDS.2438 or ERR1203952.contigs.RAST.CDS.1372 or ERR1203952.contigs.RAST.CDS.441 or ERR1203952.contigs.RAST.CDS.2074 or ERR1203952.contigs.RAST.CDS.2429 or ERR1203952.contigs.RAST.CDS.1369 or ERR1203952.contigs.RAST.CDS.2362 or ERR1203952.contigs.RAST.CDS.2437 or ERR1203952.contigs.RAST.CDS.1435 or ERR1203952.contigs.RAST.CDS.2365 or ERR1203952.contigs.RAST.CDS.1368 or ERR1203952.contigs.RAST.CDS.2082 or ERR1203952.contigs.RAST.CDS.2432 or ERR1203952.contigs.RAST.CDS.2435